alpha-Linolenic acid metabolism - Planococcus sp. Y42
KEGG pathway pmar00592
Organism: Planococcus sp. Y42 (Prokaryotes > Bacteria > Bacilli > Planococcus)
Projected from a reference pathway through KEGG orthologs, so not all of it need apply to this organism.
Class: Metabolism > Lipid metabolism

## Reactions
  3-Oxo-OPC8-CoA => OPC6-CoA. OPC6-CoA + Acetyl-CoA <=> CoA + 3-Oxo-OPC8-CoA (R07891, EC 2.3.1.16). Catalysed by acetyl-CoA acyltransferase: B0X71_02380, B0X71_05915.
  3-Oxo-OPC6-CoA => OPC4-CoA. OPC4-CoA + Acetyl-CoA <=> CoA + 3-Oxo-OPC6-CoA (R07895, EC 2.3.1.16). Catalysed by acetyl-CoA acyltransferase: B0X71_02380, B0X71_05915.
  3-Oxo-OPC4-CoA => (+)-7-Isojasmonic acid CoA. (+)-7-Isojasmonic acid CoA + Acetyl-CoA <=> CoA + 3-Oxo-OPC4-CoA (R07899, EC 2.3.1.16). Catalysed by acetyl-CoA acyltransferase: B0X71_02380, B0X71_05915.
